Organism: Glycine max
Source: MapMan bin assignment (MapMan store resource 533)

Genes assigned to this bin (2):
- LOC100810557 (probably inactive receptor-like protein kinase At2g46850)
- LOC100779880 (probably inactive receptor-like protein kinase At2g46850)

MapMan bin: Protein modification > phosphorylation > TKL protein kinase superfamily > URK kinase families > protein kinase (URK-3)
Identifier: 18.4.1.29.3
Parent bin: Protein modification > phosphorylation > TKL protein kinase superfamily > URK kinase families
